Glycerophospholipid metabolism in Megamonas funiformis YIT 11815
Subsystem of AGORA2 Megamonas funiformis YIT 11815, a genome-scale metabolic model of Megamonas funiformis YIT 11815, version 2.01. It holds 99 reactions and 15 genes.
Reactions are grouped by the subsystem they have in other AGORA2 strains.

- 14-methyl-hexa-decanoyl-ACP + CoA <-> acyl carrier protein + fa12coa,Anteiso-C17:0 CoA Anteisoheptadecanoyl-CoA in the cytoplasm. 14-methyl-hexa-decanoyl-ACP[acyl-carrier-protein] transferase (EC 2.3.1.180), encoded by g.27486.CDS.1215. MetaNetX MNXR53361.
- 2-methylbutanoyl-CoA(4-) + acyl carrier protein <-> 2-methylbutanoyl-ACP,2-methylbutyryl-ACP + CoA in the cytoplasm. 2-methylbutanoyl-CoA[acyl-carrier-protein] transferase (EC 2.3.1.180), encoded by g.27486.CDS.1215. MetaNetX MNXR53357.
- 12-methyl-tetra-decanoyl-ACP + CoA <-> acyl carrier protein + fa4coa,Anteiso-C15:0 CoA Anteisopentadecanoyl-CoA in the cytoplasm. 12-methyl-tetra-decanoyl-ACP[acyl-carrier-protein] transferase (EC 2.3.1.180), encoded by g.27486.CDS.1215. MetaNetX MNXR53360.
- acyl carrier protein + isobutyryl-CoA(4-) <-> 2-methylpropionyl-ACP,isobutyryl-ACP + CoA in the cytoplasm. 2-methylpropionyl-CoA[acyl-carrier-protein] transferase (EC 2.3.1.180), encoded by g.27486.CDS.1215. MetaNetX MNXR53359.
- 14-methyl-pentadecanoyl-ACP + CoA <-> acyl carrier protein + fa6coa,Iso-C16:0 CoA Isohexadecanoyl-CoA in the cytoplasm. 14-methyl-pentadecanoyl-ACP[acyl-carrier-protein] transferase (EC 2.3.1.180), encoded by g.27486.CDS.1215. MetaNetX MNXR53365.
- 15-methyl-hexa-decanoyl-ACP + CoA <-> acyl carrier protein + fa11coa, Iso-C17:0 CoA Isoheptadecanoyl-CoA in the cytoplasm. 15-methyl-hexa-decanoyl-ACP[acyl-carrier-protein] transferase (EC 2.3.1.180), encoded by g.27486.CDS.1215. MetaNetX MNXR53363.
- 13-methyl-tetra-decanoyl-ACP + CoA <-> acyl carrier protein + fa3coa,Iso-C15:0 CoA Isopentadecanoyl-CoA in the cytoplasm. 13-methyl-tetra-decanoyl-ACP[acyl-carrier-protein] transferase (EC 2.3.1.180), encoded by g.27486.CDS.1215. MetaNetX MNXR53362.
- 12-methyl-tridecanoyl-ACP + CoA <-> acyl carrier protein + fa1coa,Iso-C14:0 CoA Isotetradecanoyl-CoA in the cytoplasm. 12-methyl-tridecanoyl-ACP[acyl-carrier-protein] transferase (EC 2.3.1.180), encoded by g.27486.CDS.1215. MetaNetX MNXR53364.
- acyl carrier protein + Isovaleryl-CoA <-> 3-methylbutanoyl-ACP,isovaleryl-ACP + CoA in the cytoplasm. 3-methylbutanoyl-CoA[acyl-carrier-protein] transferase (EC 2.3.1.180), encoded by g.27486.CDS.1215. MetaNetX MNXR53358.
- CoA + Palmitoyl-ACP (n-C16:0ACP) <-> acyl carrier protein + Palmitoyl-CoA (n-C16:0CoA) in the cytoplasm. hexadecanoyl-ACP[acyl-carrier-protein] transferase (EC 2.3.1.180), encoded by g.27486.CDS.1215. MetaNetX MNXR78083.
- CoA + Octadecanoyl-ACP (n-C18:0ACP) <-> acyl carrier protein + Stearoyl-CoA (n-C18:0CoA) in the cytoplasm. stearyl-ACP[acyl-carrier-protein] transferase (EC 2.3.1.180), encoded by g.27486.CDS.1215. MetaNetX MNXR53368.
- CoA + Myristoyl-ACP (n-C14:0ACP) <-> acyl carrier protein + Tetradecanoyl-CoA (n-C14:0CoA) in the cytoplasm. tetradecanoyl-ACP[acyl-carrier-protein] transferase (EC 2.3.1.180), encoded by g.27486.CDS.1215. MetaNetX MNXR53366.
- 1-tetradecanoyl-sn-glycerol 3-phosphate + Tetradecanoyl-CoA (n-C14:0CoA) -> CoA + 1,2-ditetradecanoyl-sn-glycerol 3-phosphate in the cytoplasm. myristoyl-1-acylglycerol-3-phosphate O-acyltransferase (EC 2.3.1.51), encoded by g.27486.CDS.367. MetaNetX MNXR94333.
- CTP + H+ + 1,2-ditetradecanoyl-sn-glycerol 3-phosphate -> CDP-1,2-ditetradecanoylglycerol + Diphosphate in the cytoplasm. CDP-diacylglycerol synthetase (n-C14:0) (EC 2.7.7.41), encoded by g.27486.CDS.1104. MetaNetX MNXR82152.
- CDP-1,2-ditetradecanoylglycerol + L-serine -> CMP + H+ + phosphatidylserine (ditetradecanoyl, n-C14:0) in the cytoplasm. Phosphatidylserine syntase (n-C14:0) (EC 2.7.8.8), encoded by g.27486.CDS.889. MetaNetX MNXR69813.
- H+ + phosphatidylserine (ditetradecanoyl, n-C14:0) -> CO2 + phosphatidylethanolamine (ditetradecanoyl, n-C14:0) in the cytoplasm. Phosphatidylserine decarboxylase (n-C14:0) (EC 4.1.1.65), encoded by g.27486.CDS.897. MetaNetX MNXR69802.
- 1-octadecanoyl-sn-glycerol 3-phosphate + Stearoyl-CoA (n-C18:0CoA) -> CoA + 1,2-dioctadecanoyl-sn-glycerol 3-phosphate in the cytoplasm. stearoyl-1-acylglycerol-3-phosphate O-acyltransferase (EC 2.3.1.51), encoded by g.27486.CDS.367. MetaNetX MNXR94334.
- CTP + H+ + 1,2-dioctadecanoyl-sn-glycerol 3-phosphate -> CDP-1,2-dioctadecanoylglycerol + Diphosphate in the cytoplasm. CDP-diacylglycerol synthetase (n-C18:0) (EC 2.7.7.41), encoded by g.27486.CDS.1104. MetaNetX MNXR82154.
- CDP-1,2-dioctadecanoylglycerol + Glycerol 3-phosphate -> CMP + H+ + Phosphatidylglycerophosphate (dioctadecanoyl, n-C18:0) in the cytoplasm. Phosphatidylglycerol synthase (n-C18:0) (EC 2.7.8.5), no gene assigned. MetaNetX MNXR69698.
- H2O + Phosphatidylglycerophosphate (dioctadecanoyl, n-C18:0) -> Phosphatidylglycerol (dioctadecanoyl, n-C18:0) + phosphate in the cytoplasm. phosphatidylglycerol phosphate phosphatase (n-C18:0) (EC 3.1.3.27), no gene assigned. MetaNetX MNXR69686.
- 2 Phosphatidylglycerol (dioctadecanoyl, n-C18:0) <-> cardiolipin (tetraoctadecanoyl, n-C18:0) + Glycerol in the cytoplasm. stearoyl-cardiolipin synthase (EC 2.7.8.-), no gene assigned. MetaNetX MNXR80555.
- 2 Phosphatidylglycerol (14-methyl-hexadecanoyl, anteiso-C17) <-> cardiolipin (14-methyl-hexadecanoyl, anteiso-C17) + Glycerol in the cytoplasm. anteisoheptadecanoyl-cardiolipin synthase (EC 2.7.8.-), no gene assigned. MetaNetX MNXR80557.
- 2 Phosphatidylglycerol (15-methyl-hexadecanoyl, iso-C17) <-> cardiolipin (15-methyl-hexadecanoyl, iso-C17) + Glycerol in the cytoplasm. isoheptadecanoyl-cardiolipin synthase (EC 2.7.8.-), no gene assigned. MetaNetX MNXR80556.
- Glycerol + NAD+ -> glycerone + H+ + NADH in the cytoplasm. Glycerol dehydrogenase (EC 1.1.1.6), encoded by g.27486.CDS.666 or g.27486.CDS.2246 or g.27486.CDS.2246 or g.27486.CDS.666. MetaNetX MNXR69172.
- ATP + glycerone -> ADP + Dihydroxyacetone phosphate + H+ in the cytoplasm. dihydroxyacetone kinase (EC 2.7.1.29), encoded by g.27486.CDS.1922 or g.27486.CDS.1765. MetaNetX MNXR1537.
- Glycerol 3-phosphate + NAD+ <-> Dihydroxyacetone phosphate + H+ + NADH in the cytoplasm. Glycerol-3-Phosphate Dehydrogenase (NAD) (EC 1.1.1.94), encoded by g.27486.CDS.1545 or g.27486.CDS.1545. MetaNetX MNXR2438.
- CDP-1,2-dioctadecanoylglycerol + L-serine -> CMP + H+ + phosphatidylserine (dioctadecanoyl, n-C18:0) in the cytoplasm. Phosphatidylserine syntase (n-C18:0) (EC 2.7.8.8), encoded by g.27486.CDS.889. MetaNetX MNXR69817.
- H+ + phosphatidylserine (dioctadecanoyl, n-C18:0) -> CO2 + phosphatidylethanolamine (dioctadecanoyl, n-C18:0) in the cytoplasm. Phosphatidylserine decarboxylase (n-C18:0) (EC 4.1.1.65), encoded by g.27486.CDS.897. MetaNetX MNXR69806.
- 1-hexadecanoyl-sn-glycerol 3-phosphate + Palmitoyl-CoA (n-C16:0CoA) -> CoA + 1,2-dihexadecanoyl-sn-glycerol 3-phosphate in the cytoplasm. palmitoyl-1-acylglycerol-3-phosphate O-acyltransferase (EC 2.3.1.51), encoded by g.27486.CDS.367. MetaNetX MNXR94332.
- CTP + H+ + 1,2-dihexadecanoyl-sn-glycerol 3-phosphate -> CDP-1,2-dihexadecanoylglycerol + Diphosphate in the cytoplasm. CDP-diacylglycerol synthetase (n-C16:0) (EC 2.7.7.41), encoded by g.27486.CDS.1104. MetaNetX MNXR82153.
- CDP-1,2-dihexadecanoylglycerol + L-serine -> CMP + H+ + phosphatidylserine (dihexadecanoyl, n-C16:0) in the cytoplasm. Phosphatidylserine syntase (n-C16:0) (EC 2.7.8.8), encoded by g.27486.CDS.889. MetaNetX MNXR69815.
- H+ + phosphatidylserine (dihexadecanoyl, n-C16:0) -> CO2 + phosphatidylethanolamine (dihexadecanoyl, n-C16:0) in the cytoplasm. Phosphatidylserine decarboxylase (n-C16:0) (EC 4.1.1.65), encoded by g.27486.CDS.897. MetaNetX MNXR69804.
- 1-isotetradecanoyl-sn-glycerol 3-phosphate (12-methyl-tridecanoyl, iso-C14) + fa1coa,Iso-C14:0 CoA Isotetradecanoyl-CoA -> CoA + H+ + 1,2-diisotetradecanoyl-sn-glycerol 3-phosphate (12-methyl-tridecanoyl, iso-C14) in the cytoplasm. isotetradecanoyl-1-acylglycerol-3-phosphate O-acyltransferase (EC 2.3.1.51), encoded by g.27486.CDS.367. MetaNetX MNXR28673.
- CTP + H+ + 1,2-diisotetradecanoyl-sn-glycerol 3-phosphate (12-methyl-tridecanoyl, iso-C14) -> CDP-1,2-diisotetradecanoylglycerol (12-methyl-tridecanoyl, iso-C14) + Diphosphate in the cytoplasm. isotetradecanoyl-phosphatidate cytidylyltransferase (EC 2.7.7.41), encoded by g.27486.CDS.1104. MetaNetX MNXR80503.
- CDP-1,2-diisotetradecanoylglycerol (12-methyl-tridecanoyl, iso-C14) + L-serine -> CMP + H+ + Phosphatidylserine (12-methyl-tridecanoyl, iso-C14) in the cytoplasm. isotetradecanoyl-CDPdiacylglycerol-serine O-phosphatidyltransferase (EC 2.7.8.8), encoded by g.27486.CDS.889. MetaNetX MNXR28685.
- H+ + Phosphatidylserine (12-methyl-tridecanoyl, iso-C14) -> CO2 + Phosphatidylethanolamine (12-methyl-tridecanoyl, iso-C14) in the cytoplasm. isotetradecanoyl-phosphatidylserine decarboxylase (EC 4.1.1.65), encoded by g.27486.CDS.897. MetaNetX MNXR28691.
- Glycerol 3-phosphate + H+ + fa1coa,Iso-C14:0 CoA Isotetradecanoyl-CoA -> 1-isotetradecanoyl-sn-glycerol 3-phosphate (12-methyl-tridecanoyl, iso-C14) + CoA in the cytoplasm. isotetradecanoyl-glycerol-3-phosphate O-acyltransferase (EC 2.3.1.15), encoded by g.27486.CDS.1907 and g.27486.CDS.476. MetaNetX MNXR28664.
- 1-isopentadecanoyl-sn-glycerol 3-phosphate (13-methyl-tetradecanoyl, iso-C15) + fa3coa,Iso-C15:0 CoA Isopentadecanoyl-CoA -> CoA + H+ + 1,2-diisopentadecanoyl-sn-glycerol 3-phosphate (13-methyl-tetradecanoyl, iso-C15) in the cytoplasm. isopentadecanoyl-1-acylglycerol-3-phosphate O-acyltransferase (EC 2.3.1.51), encoded by g.27486.CDS.367. MetaNetX MNXR28674.
- CTP + H+ + 1,2-diisopentadecanoyl-sn-glycerol 3-phosphate (13-methyl-tetradecanoyl, iso-C15) -> CDP-1,2-diisopentadecanoylglycerol (13-methyl-tetradecanoyl, iso-C15) + Diphosphate in the cytoplasm. isopentadecanoyl-phosphatidate cytidylyltransferase (EC 2.7.7.41), encoded by g.27486.CDS.1104. MetaNetX MNXR80504.
- CDP-1,2-diisopentadecanoylglycerol (13-methyl-tetradecanoyl, iso-C15) + L-serine -> CMP + H+ + Phosphatidylserine (13-methyl-tetradecanoyl, iso-C15) in the cytoplasm. isopentadecanoyl-CDPdiacylglycerol-serine O-phosphatidyltransferase (EC 2.7.8.8), encoded by g.27486.CDS.889. MetaNetX MNXR28686.
- H+ + Phosphatidylserine (13-methyl-tetradecanoyl, iso-C15) -> CO2 + Phosphatidylethanolamine (13-methyl-tetradecanoyl, iso-C15) in the cytoplasm. isopentadecanoyl-phosphatidylserine decarboxylase (EC 4.1.1.65), encoded by g.27486.CDS.897. MetaNetX MNXR28692.
- Glycerol 3-phosphate + H+ + fa3coa,Iso-C15:0 CoA Isopentadecanoyl-CoA -> 1-isopentadecanoyl-sn-glycerol 3-phosphate (13-methyl-tetradecanoyl, iso-C15) + CoA in the cytoplasm. isopentadecanoyl-glycerol-3-phosphate O-acyltransferase (EC 2.3.1.15), encoded by g.27486.CDS.1907 and g.27486.CDS.476. MetaNetX MNXR28665.
- 1-isoheptadecanoyl-sn-glycerol 3-phosphate (15-methyl-hexadecanoyl, iso-C17) + fa11coa, Iso-C17:0 CoA Isoheptadecanoyl-CoA -> CoA + 1,2-diisoheptadecanoyl-sn-glycerol 3-phosphate (15-methyl-hexadecanoyl, iso-C17) in the cytoplasm. isoheptadecanoyl-1-acylglycerol-3-phosphate O-acyltransferase (EC 2.3.1.51), encoded by g.27486.CDS.367. MetaNetX MNXR28672.
- CTP + H+ + 1,2-diisoheptadecanoyl-sn-glycerol 3-phosphate (15-methyl-hexadecanoyl, iso-C17) -> CDP-1,2-diisoheptadecanoylglycerol (15-methyl-hexadecanoyl, iso-C17) + Diphosphate in the cytoplasm. isoheptadecanoyl-phosphatidate cytidylyltransferase (EC 2.7.7.41), encoded by g.27486.CDS.1104. MetaNetX MNXR80501.
- CDP-1,2-diisoheptadecanoylglycerol (15-methyl-hexadecanoyl, iso-C17) + Glycerol 3-phosphate -> CMP + H+ + Phosphatidylglycerophosphate (15-methyl-hexadecanoyl, iso-C17) in the cytoplasm. isoheptadecanoyl-CDPdiacylglycerolsn-glycerol-3-phosphate 3-phosphatidyltransferase (EC 2.7.8.5), no gene assigned. MetaNetX MNXR28716.
- H2O + Phosphatidylglycerophosphate (15-methyl-hexadecanoyl, iso-C17) -> Phosphatidylglycerol (15-methyl-hexadecanoyl, iso-C17) + phosphate in the cytoplasm. isoheptadecanoyl-Phosphatidylglycerophosphate phosphohydrolase (EC 3.1.3.27), no gene assigned. MetaNetX MNXR28722.
- CDP-1,2-diisoheptadecanoylglycerol (15-methyl-hexadecanoyl, iso-C17) + L-serine -> CMP + H+ + Phosphatidylserine (15-methyl-hexadecanoyl, iso-C17) in the cytoplasm. isoheptadecanoyl-CDPdiacylglycerol-serine O-phosphatidyltransferase (EC 2.7.8.8), encoded by g.27486.CDS.889. MetaNetX MNXR28683.
- H+ + Phosphatidylserine (15-methyl-hexadecanoyl, iso-C17) -> CO2 + Phosphatidylethanolamine (15-methyl-hexadecanoyl, iso-C17) in the cytoplasm. isoheptadecanoyl-phosphatidylserine decarboxylase (EC 4.1.1.65), encoded by g.27486.CDS.897. MetaNetX MNXR28689.
- Glycerol 3-phosphate + fa11coa, Iso-C17:0 CoA Isoheptadecanoyl-CoA -> 1-isoheptadecanoyl-sn-glycerol 3-phosphate (15-methyl-hexadecanoyl, iso-C17) + CoA in the cytoplasm. isoheptadecanoyl-glycerol-3-phosphate O-acyltransferase (EC 2.3.1.15), encoded by g.27486.CDS.476 and g.27486.CDS.1907. MetaNetX MNXR28662.
- 1-isohexadecanoyl-sn-glycerol 3-phosphate (14-methyl-pentadecanoyl, iso-C16) + fa6coa,Iso-C16:0 CoA Isohexadecanoyl-CoA -> CoA + H+ + 1,2-diisohexadecanoyl-sn-glycerol 3-phosphate (14-methyl-pentadecanoyl, iso-C16) in the cytoplasm. isohexadecanoyl-1-acylglycerol-3-phosphate O-acyltransferase (EC 2.3.1.51), encoded by g.27486.CDS.367. MetaNetX MNXR28676.
- CTP + H+ + 1,2-diisohexadecanoyl-sn-glycerol 3-phosphate (14-methyl-pentadecanoyl, iso-C16) -> CDP-1,2-diisohexadecanoylglycerol (14-methyl-pentadecanoyl, iso-C16) + Diphosphate in the cytoplasm. isohexadecanoyl-phosphatidate cytidylyltransferase (EC 2.7.7.41), encoded by g.27486.CDS.1104. MetaNetX MNXR80506.
- CDP-1,2-diisohexadecanoylglycerol (14-methyl-pentadecanoyl, iso-C16) + L-serine -> CMP + H+ + Phosphatidylserine (14-methyl-pentadecanoyl, iso-C16) in the cytoplasm. isohexadecanoyl-CDPdiacylglycerol-serine O-phosphatidyltransferase (EC 2.7.8.8), encoded by g.27486.CDS.889. MetaNetX MNXR28688.
- H+ + Phosphatidylserine (14-methyl-pentadecanoyl, iso-C16) -> CO2 + Phosphatidylethanolamine (14-methyl-pentadecanoyl, iso-C16) in the cytoplasm. isohexadecanoyl-phosphatidylserine decarboxylase (EC 4.1.1.65), encoded by g.27486.CDS.897. MetaNetX MNXR28694.
- Glycerol 3-phosphate + H+ + fa6coa,Iso-C16:0 CoA Isohexadecanoyl-CoA -> 1-isohexadecanoyl-sn-glycerol 3-phosphate (14-methyl-pentadecanoyl, iso-C16) + CoA in the cytoplasm. isohexadecanoyl-glycerol-3-phosphate O-acyltransferase (EC 2.3.1.15), encoded by g.27486.CDS.476 and g.27486.CDS.1907. MetaNetX MNXR28667.
- 1-anteisopentadecanoyl-sn-glycerol 3-phosphate (12-methyl-tetradecanoyl, anteiso-C15) + fa4coa,Anteiso-C15:0 CoA Anteisopentadecanoyl-CoA -> CoA + H+ + 1,2-dianteisopentadecanoyl-sn-glycerol 3-phosphate (12-methyl-tetradecanoyl, anteiso-C15) in the cytoplasm. anteisopentadecanoyl-1-acylglycerol-3-phosphate O-acyltransferase (EC 2.3.1.51), encoded by g.27486.CDS.367. MetaNetX MNXR28675.
- CTP + H+ + 1,2-dianteisopentadecanoyl-sn-glycerol 3-phosphate (12-methyl-tetradecanoyl, anteiso-C15) -> CDP-1,2-dianteisopentadecanoylglycerol (12-methyl-tetradecanoyl, anteiso-C15) + Diphosphate in the cytoplasm. anteisopentadecanoyl-phosphatidate cytidylyltransferase (EC 2.7.7.41), encoded by g.27486.CDS.1104. MetaNetX MNXR80505.
- CDP-1,2-dianteisopentadecanoylglycerol (12-methyl-tetradecanoyl, anteiso-C15) + L-serine -> CMP + H+ + Phosphatidylserine (12-methyl-tetradecanoyl, anteiso-C15) in the cytoplasm. anteisopentadecanoyl-CDPdiacylglycerol-serine O-phosphatidyltransferase (EC 2.7.8.8), encoded by g.27486.CDS.889. MetaNetX MNXR28687.
- H+ + Phosphatidylserine (12-methyl-tetradecanoyl, anteiso-C15) -> CO2 + Phosphatidylethanolamine (12-methyl-tetradecanoyl, anteiso-C15) in the cytoplasm. anteisopentadecanoyl-phosphatidylserine decarboxylase (EC 4.1.1.65), encoded by g.27486.CDS.897. MetaNetX MNXR28693.
- fa4coa,Anteiso-C15:0 CoA Anteisopentadecanoyl-CoA + Glycerol 3-phosphate + H+ -> 1-anteisopentadecanoyl-sn-glycerol 3-phosphate (12-methyl-tetradecanoyl, anteiso-C15) + CoA in the cytoplasm. anteisopentadecanoyl-glycerol-3-phosphate O-acyltransferase (EC 2.3.1.15), encoded by g.27486.CDS.1907 and g.27486.CDS.476. MetaNetX MNXR28666.
- 1-anteisoheptadecanoyl-sn-glycerol 3-phosphate (14-methyl-hexadecanoyl, anteiso-C17) + fa12coa,Anteiso-C17:0 CoA Anteisoheptadecanoyl-CoA -> CoA + 1,2-dianteisoheptadecanoyl-sn-glycerol 3-phosphate (14-methyl-hexadecanoyl, anteiso-C17) in the cytoplasm. anteisoheptadecanoyl-1-acylglycerol-3-phosphate O-acyltransferase (EC 2.3.1.51), encoded by g.27486.CDS.367. MetaNetX MNXR28671.
- CTP + H+ + 1,2-dianteisoheptadecanoyl-sn-glycerol 3-phosphate (14-methyl-hexadecanoyl, anteiso-C17) -> CDP-1,2-dianteisoheptadecanoylglycerol (14-methyl-hexadecanoyl, anteiso-C17) + Diphosphate in the cytoplasm. anteisoheptadecanoyl-phosphatidate cytidylyltransferase (EC 2.7.7.41), encoded by g.27486.CDS.1104. MetaNetX MNXR80502.
- CDP-1,2-dianteisoheptadecanoylglycerol (14-methyl-hexadecanoyl, anteiso-C17) + Glycerol 3-phosphate -> CMP + H+ + Phosphatidylglycerophosphate (14-methyl-hexadecanoyl, anteiso-C17) in the cytoplasm. anteisoheptadecanoyl-CDPdiacylglycerolsn-glycerol-3-phosphate 3-phosphatidyltransferase (EC 2.7.8.5), no gene assigned. MetaNetX MNXR28717.
- H2O + Phosphatidylglycerophosphate (14-methyl-hexadecanoyl, anteiso-C17) -> Phosphatidylglycerol (14-methyl-hexadecanoyl, anteiso-C17) + phosphate in the cytoplasm. anteisoheptadecanoyl-Phosphatidylglycerophosphate phosphohydrolase (EC 3.1.3.27), no gene assigned. MetaNetX MNXR28723.
- CDP-1,2-dianteisoheptadecanoylglycerol (14-methyl-hexadecanoyl, anteiso-C17) + L-serine -> CMP + H+ + Phosphatidylserine (14-methyl-hexadecanoyl, anteiso-C17) in the cytoplasm. anteisoheptadecanoyl-CDPdiacylglycerol-serine O-phosphatidyltransferase (EC 2.7.8.8), encoded by g.27486.CDS.889. MetaNetX MNXR28684.
- H+ + Phosphatidylserine (14-methyl-hexadecanoyl, anteiso-C17) -> CO2 + Phosphatidylethanolamine (14-methyl-hexadecanoyl, anteiso-C17) in the cytoplasm. anteisoheptadecanoyl-phosphatidylserine decarboxylase (EC 4.1.1.65), encoded by g.27486.CDS.897. MetaNetX MNXR28690.
- fa12coa,Anteiso-C17:0 CoA Anteisoheptadecanoyl-CoA + Glycerol 3-phosphate -> 1-anteisoheptadecanoyl-sn-glycerol 3-phosphate (14-methyl-hexadecanoyl, anteiso-C17) + CoA in the cytoplasm. anteisoheptadecanoyl-glycerol-3-phosphate O-acyltransferase (EC 2.3.1.15), encoded by g.27486.CDS.476 and g.27486.CDS.1907. MetaNetX MNXR28663.
- ATP + CoA + Pimelate -> AMP + Pimeloyl-CoA + Diphosphate in the cytoplasm. 6-carboxyhexanoate-CoA ligase (EC 6.2.1.14), no gene assigned. MetaNetX MNXR1141.
- sn-Glycero-3-phosphocholine + H2O -> Choline + Glycerol 3-phosphate + H+ in the cytoplasm. Glycerophosphodiester Phosphodiesterase (Glycerophosphocholine) (EC 3.1.4.2, 3.1.4.46), encoded by g.27486.CDS.2399. Rhea 16064; KEGG R01030; MetaNetX MNXR100410.
- Dodecanoyl-ACP (n-C12:0ACP) + Glycerol 3-phosphate -> 1-acyl-sn-glycerol 3-phosphate(2-) + acyl carrier protein in the cytoplasm. glycerol-3-phosphate acyltransferase (C12:0) (EC 2.3.1.15), encoded by g.27486.CDS.476 and g.27486.CDS.1907. MetaNetX MNXR55513.
- 1-acyl-sn-glycerol 3-phosphate(2-) + Dodecanoyl-ACP (n-C12:0ACP) -> acyl carrier protein + 1,2-didodecanoyl-sn-glycerol 3-phosphate in the cytoplasm. 1-tetradecanoyl-sn-glycerol 3-phosphate O-acyltransferase (n-C12:0) (EC 2.3.1.51), encoded by g.27486.CDS.367. MetaNetX MNXR68311.
- CTP + H+ + 1,2-didodecanoyl-sn-glycerol 3-phosphate -> CDP-1,2-didodecanoylglycerol + Diphosphate in the cytoplasm. CDP-diacylglycerol synthetase (n-C12:0) (EC 2.7.7.41), encoded by g.27486.CDS.1104. MetaNetX MNXR68647.
- CDP-1,2-didodecanoylglycerol + L-serine -> CMP + H+ + phosphatidylserine (didodecanoyl, n-C12:0) in the cytoplasm. Phosphatidylserine syntase (n-C12:0) (EC 2.7.8.8), encoded by g.27486.CDS.889. MetaNetX MNXR69812.
- H+ + phosphatidylserine (didodecanoyl, n-C12:0) -> CO2 + phosphatidylethanolamine (didodecanoyl, n-C12:0) in the cytoplasm. Phosphatidylserine decarboxylase (n-C12:0) (EC 4.1.1.65), encoded by g.27486.CDS.897. MetaNetX MNXR84034.
- Glycerol 3-phosphate + Myristoyl-ACP (n-C14:0ACP) -> 1-tetradecanoyl-sn-glycerol 3-phosphate + acyl carrier protein in the cytoplasm. glycerol-3-phosphate acyltransferase (C14:0) (EC 2.3.1.15), encoded by g.27486.CDS.476 and g.27486.CDS.1907. MetaNetX MNXR69065.
- 1-tetradecanoyl-sn-glycerol 3-phosphate + Myristoyl-ACP (n-C14:0ACP) -> acyl carrier protein + 1,2-ditetradecanoyl-sn-glycerol 3-phosphate in the cytoplasm. 1-tetradecanoyl-sn-glycerol 3-phosphate O-acyltransferase (n-C14:0) (EC 2.3.1.51), encoded by g.27486.CDS.367. MetaNetX MNXR81582.
- Glycerol 3-phosphate + cis-tetradec-7-enoyl-[acyl-carrier protein] (n-C14:1) -> 1-tetradec-7-enoyl-sn-glycerol 3-phosphate + acyl carrier protein in the cytoplasm. glycerol-3-phosphate acyltransferase (C14:1) (EC 2.3.1.15), encoded by g.27486.CDS.1907 and g.27486.CDS.476. MetaNetX MNXR69066.
- 1-tetradec-7-enoyl-sn-glycerol 3-phosphate + cis-tetradec-7-enoyl-[acyl-carrier protein] (n-C14:1) -> acyl carrier protein + 1,2-ditetradec-7-enoyl-sn-glycerol 3-phosphate in the cytoplasm. 1-tetradec-7-enoyl-sn-glycerol 3-phosphate O-acyltransferase (n-C14:1) (EC 2.3.1.51), encoded by g.27486.CDS.367. MetaNetX MNXR68313.
- CTP + H+ + 1,2-ditetradec-7-enoyl-sn-glycerol 3-phosphate -> CDP-1,2-ditetradec-7-enoylglycerol + Diphosphate in the cytoplasm. CDP-diacylglycerol synthetase (n-C14:1) (EC 2.7.7.41), encoded by g.27486.CDS.1104. MetaNetX MNXR68649.
- CDP-1,2-ditetradec-7-enoylglycerol + L-serine -> CMP + H+ + phosphatidylserine (ditetradec-7-enoyl, n-C14:1) in the cytoplasm. Phosphatidylserine syntase (n-C14:1) (EC 2.7.8.8), encoded by g.27486.CDS.889. MetaNetX MNXR69814.
- H+ + phosphatidylserine (ditetradec-7-enoyl, n-C14:1) -> CO2 + phosphatidylethanolamine (ditetradec-7-enoyl, n-C14:1) in the cytoplasm. Phosphatidylserine decarboxylase (n-C14:1) (EC 4.1.1.65), encoded by g.27486.CDS.897. MetaNetX MNXR94266.
- Glycerol 3-phosphate + Palmitoyl-ACP (n-C16:0ACP) -> 1-hexadecanoyl-sn-glycerol 3-phosphate + acyl carrier protein in the cytoplasm. glycerol-3-phosphate acyltransferase (C16:0) (EC 2.3.1.15), encoded by g.27486.CDS.476 and g.27486.CDS.1907. MetaNetX MNXR69067.
- 1-hexadecanoyl-sn-glycerol 3-phosphate + Palmitoyl-ACP (n-C16:0ACP) -> acyl carrier protein + 1,2-dihexadecanoyl-sn-glycerol 3-phosphate in the cytoplasm. 1-hexadecanoyl-sn-glycerol 3-phosphate O-acyltransferase (n-C16:0) (EC 2.3.1.51), encoded by g.27486.CDS.367. MetaNetX MNXR81583.
- Glycerol 3-phosphate + cis-hexadec-9-enoyl-[acyl-carrier protein] (n-C16:1) -> 1-hexadec-9-enoyl-sn-glycerol 3-phosphate + acyl carrier protein in the cytoplasm. glycerol-3-phosphate acyltransferase (C16:1) (EC 2.3.1.15), encoded by g.27486.CDS.476 and g.27486.CDS.1907. MetaNetX MNXR82925.
- 1-hexadec-9-enoyl-sn-glycerol 3-phosphate + cis-hexadec-9-enoyl-[acyl-carrier protein] (n-C16:1) -> acyl carrier protein + 1,2-dihexadec-9-enoyl-sn-glycerol 3-phosphate in the cytoplasm. 1-hexadec-7-enoyl-sn-glycerol 3-phosphate O-acyltransferase (n-C16:1) (EC 2.3.1.51), encoded by g.27486.CDS.367. MetaNetX MNXR81585.
- CTP + H+ + 1,2-dihexadec-9-enoyl-sn-glycerol 3-phosphate -> CDP-1,2-dihexadec-9-enoylglycerol + Diphosphate in the cytoplasm. CDP-diacylglycerol synthetase (n-C16:1) (EC 2.7.7.41), encoded by g.27486.CDS.1104. MetaNetX MNXR68652.
- CDP-1,2-dihexadec-9-enoylglycerol + L-serine -> CMP + H+ + phosphatidylserine (dihexadec-9-enoyl, n-C16:1) in the cytoplasm. Phosphatidylserine syntase (n-C16:1) (EC 2.7.8.8), encoded by g.27486.CDS.889. MetaNetX MNXR69816.
- H+ + phosphatidylserine (dihexadec-9-enoyl, n-C16:1) -> CO2 + phosphatidylethanolamine (dihexadec-9enoyl, n-C16:1) in the cytoplasm. Phosphatidylserine decarboxylase (n-C16:1) (EC 4.1.1.65), encoded by g.27486.CDS.897. MetaNetX MNXR84036.
- Glycerol 3-phosphate + Octadecanoyl-ACP (n-C18:0ACP) -> 1-octadecanoyl-sn-glycerol 3-phosphate + acyl carrier protein in the cytoplasm. glycerol-3-phosphate acyltransferase (C18:0) (EC 2.3.1.15), encoded by g.27486.CDS.1907 and g.27486.CDS.476. MetaNetX MNXR82926.
- 1-octadecanoyl-sn-glycerol 3-phosphate + Octadecanoyl-ACP (n-C18:0ACP) -> acyl carrier protein + 1,2-dioctadecanoyl-sn-glycerol 3-phosphate in the cytoplasm. 1-octadecanoyl-sn-glycerol 3-phosphate O-acyltransferase (n-C18:0) (EC 2.3.1.51), encoded by g.27486.CDS.367. MetaNetX MNXR81586.
- Glycerol 3-phosphate + cis-octadec-11-enoyl-[acyl-carrier protein] (n-C18:1) -> 1-octadec-11-enoyl-sn-glycerol 3-phosphate + acyl carrier protein in the cytoplasm. glycerol-3-phosphate acyltransferase (C18:1) (EC 2.3.1.15), encoded by g.27486.CDS.1907 and g.27486.CDS.476. MetaNetX MNXR82928.
- 1-octadec-11-enoyl-sn-glycerol 3-phosphate + cis-octadec-11-enoyl-[acyl-carrier protein] (n-C18:1) -> acyl carrier protein + 1,2-dioctadec-11-enoyl-sn-glycerol 3-phosphate in the cytoplasm. 1-octadec-7-enoyl-sn-glycerol 3-phosphate O-acyltransferase (n-C18:1) (EC 2.3.1.51), encoded by g.27486.CDS.367. MetaNetX MNXR81588.
- CTP + H+ + 1,2-dioctadec-11-enoyl-sn-glycerol 3-phosphate -> CDP-1,2-dioctadec-11-enoylglycerol + Diphosphate in the cytoplasm. CDP-diacylglycerol synthetase (n-C18:1) (EC 2.7.7.41), encoded by g.27486.CDS.1104. MetaNetX MNXR68654.
- CDP-1,2-dioctadec-11-enoylglycerol + L-serine -> CMP + H+ + phosphatidylserine (dioctadec-11-enoyl, n-C18:1) in the cytoplasm. Phosphatidylserine syntase (n-C18:1) (EC 2.7.8.8), encoded by g.27486.CDS.889. MetaNetX MNXR69818.
- H+ + phosphatidylserine (dioctadec-11-enoyl, n-C18:1) -> CO2 + phosphatidylethanolamine (dioctadec-11-enoyl, n-C18:1) in the cytoplasm. Phosphatidylserine decarboxylase (n-C18:1) (EC 4.1.1.65), encoded by g.27486.CDS.897. MetaNetX MNXR69807.
- CTP + Glycerol 3-phosphate + H+ -> CDPglycerol + Diphosphate in the cytoplasm. glycerol-3-phosphate cytidylyltransferase (EC 2.7.7.39), encoded by g.27486.CDS.2094. MetaNetX MNXR99874.
- Glycerol 3-phosphate + NADP+ -> Dihydroxyacetone phosphate + H+ + NADPH in the cytoplasm. glycerol-3-phosphate dehydrogenase (NADP) (EC 1.1.1.94), encoded by g.27486.CDS.1545 or g.27486.CDS.1545. Rhea 11099; KEGG R00844; MetaNetX MNXR99877.
- sn-Glycero-3-phosphoethanolamine + H2O -> Ethanolamine + Glycerol 3-phosphate + H+ in the cytoplasm. Glycerophosphodiester phosphodiesterase (Glycerophosphoethanolamine) (EC 3.1.4.46), encoded by g.27486.CDS.2399. MetaNetX MNXR2803.
- Glycerophosphoglycerol + H2O -> Glycerol 3-phosphate + Glycerol + H+ in the cytoplasm. Glycerophosphodiester phosphodiesterase (Glycerophosphoglycerol) (EC 3.1.4.46), encoded by g.27486.CDS.2399. MetaNetX MNXR69183.
- CTP + O-phosphonatoethanaminium(1-) + H+ -> CDP-ethanolamine(1-) + Diphosphate in the cytoplasm. Phosphoethanolamine Cytidyltransferase (EC 2.7.7.14), encoded by g.27486.CDS.803. Rhea 24595; KEGG R02038; MetaNetX MNXR102498.